Organism: Pseudomonas paraeruginosa. Proteins placed by automatic annotation (unreviewed entries).

Sub-pathway: CoA from (R)-pantothenate
Step 1 of 5: pantothenate kinase (EC 2.7.1.33). Genes: coaX (CSB93_1963, A0A2R3J127)
  (R)-pantothenate + ATP = (R)-4'-phosphopantothenate + ADP + H(+) [RHEA:16373]
Step 3 of 5: phosphopantothenoylcysteine decarboxylase (EC 4.1.1.36); phosphopantothenate--cysteine ligase (CTP) (EC 6.3.2.5). Genes: coaBC (CSB93_0941, A0A2R3IR68)
  N-[(R)-4-phosphopantothenoyl]-L-cysteine + H(+) = (R)-4'-phosphopantetheine + CO2 [RHEA:16793]
  (R)-4'-phosphopantothenate + L-cysteine + CTP = N-[(R)-4-phosphopantothenoyl]-L-cysteine + CMP + diphosphate + H(+) [RHEA:19397]
Step 4 of 5: pantetheine-phosphate adenylyltransferase (EC 2.7.7.3). Genes: coaD (CSB93_1647, A0A2R3J358)
  (R)-4'-phosphopantetheine + ATP + H(+) = 3'-dephospho-CoA + diphosphate [RHEA:19801]
Step 5 of 5: dephospho-CoA kinase (EC 2.7.1.24). Genes: coaE (CSB93_6494, A0A2R3J344)
  3'-dephospho-CoA + ATP = ADP + CoA + H(+) [RHEA:18245]

Pathway: coenzyme A biosynthesis (cofactor biosynthesis) in Pseudomonas paraeruginosa.
